Selenocysteinyl-tRNA(Sec) biosynthesis in Paraglaciecola arctica BSs20135

Class: Aminoacyl-tRNA biosynthesis. Proteins placed by automatic annotation (unreviewed entries).

Sub-pathway: L-seryl-tRNA(Sec) from L-serine and tRNA(Sec)
Step 1 of 1: serine--tRNA ligase (EC 6.1.1.11). Genes: serS (GARC_1320, K6Y306)
  tRNA(Sec) + L-serine + ATP = L-seryl-tRNA(Sec) + AMP + diphosphate + H(+) [RHEA:42580]
  tRNA(Ser) + L-serine + ATP = L-seryl-tRNA(Ser) + AMP + diphosphate + H(+) [RHEA:12292]
